Tetrahydrofolylpolyglutamate biosynthesis in Aspergillus violaceofuscus CBS 115571

Class: Cofactor biosynthesis. Proteins placed by automatic annotation (unreviewed entries).

Member: tetrahydrofolate synthase (EC 6.3.2.17). Genes: BO99DRAFT_426563 (A0A2V5GSQ2), BO99DRAFT_483332 (A0A2V5H5F1), BO99DRAFT_440721 (A0A2V5HCX6)
  (6S)-5,6,7,8-tetrahydrofolyl-(gamma-L-Glu)(n) + L-glutamate + ATP = (6S)-5,6,7,8-tetrahydrofolyl-(gamma-L-Glu)(n+1) + ADP + phosphate + H(+) [RHEA:10580]
Member: dihydrofolate synthase (EC 6.3.2.12). Genes: BO99DRAFT_474855 (A0A2V5H6M9)
  7,8-dihydropteroate + L-glutamate + ATP = 7,8-dihydrofolate + ADP + phosphate + H(+) [RHEA:23584]
